A KEGG organism pathway
Organism: Deinococcus deserti (Prokaryotes > Bacteria > Deinococcota > Deinococcus)
Genes are placed on KEGG's reference pathway by orthology. The organism may not use every step.

Reactions
* 3-Oxo-OPC8-CoA => OPC6-CoA. OPC6-CoA + Acetyl-CoA <=> CoA + 3-Oxo-OPC8-CoA (R07891, EC 2.3.1.16). Catalysed by acetyl-CoA acyltransferase: Deide_03560, Deide_09670, Deide_17240.
* 3-Oxo-OPC6-CoA => OPC4-CoA. OPC4-CoA + Acetyl-CoA <=> CoA + 3-Oxo-OPC6-CoA (R07895, EC 2.3.1.16). Catalysed by acetyl-CoA acyltransferase: Deide_03560, Deide_09670, Deide_17240.
* 3-Oxo-OPC4-CoA => (+)-7-Isojasmonic acid CoA. (+)-7-Isojasmonic acid CoA + Acetyl-CoA <=> CoA + 3-Oxo-OPC4-CoA (R07899, EC 2.3.1.16). Catalysed by acetyl-CoA acyltransferase: Deide_03560, Deide_09670, Deide_17240.

This pathway is alpha-Linolenic acid metabolism - Deinococcus deserti.
KEGG pathway ddr00592
Class: Metabolism > Lipid metabolism
